Organism: Manihot esculenta
Source: CassavaCyc enzyme list, placed on PMN pathways by enzyme name (computationally predicted pathway/genome database)

Reaction steps:
1. UDP-β-L-rhamnose + pelargonidin-3-O-β-D-glucoside => pelargonidin-3-O-rutinoside + UDP + H+ (EC 2.4.1.-)
   no enzyme is linked to this step in the database
2. UDP-α-D-glucose + pelargonidin-3-O-rutinoside => pelargonidin-3-O-rutinoside-5-O-β-D-glucoside + UDP + H+ (EC 2.4.1.116)
   no enzyme is linked to this step in the database
3. pelargonidin-3-O-β-D-glucoside + UDP-α-D-glucose => pelargonidin-3,5-di-O-β-D-glucoside + UDP (EC 2.4.1)
   no enzyme is linked to this step in the database
4. pelargonidin-3-O-β-D-glucoside + malonyl-CoA => pelargonidin-3-O-(6-O-malonyl-β-D-glucoside) + coenzyme A (EC 2.3.1.171)
   enzyme: pelargonidin 3-O-glucoside 6\"-O-malonyltransferase, encoded by Manes.10G145200
5. pelargonidin-3-O-β-D-glucoside + (E)-caffeoyl-CoA => pelargonidin 3-O-β-D-caffeoylglucoside + pelargonidin 3-O-β-D-caffeoylglucoside + coenzyme A (EC 2.3.1)
   no enzyme is linked to this step in the database
6. (E)-4-coumaroyl-CoA + pelargonidin-3-O-β-D-glucoside => pelargonidin 3-O-β-D-p-coumaroylglucoside + coenzyme A (EC 2.3.1.-)
   enzyme: anthocyanidin 3-O-glucoside 6''-O-acyltransferase, encoded by Manes.05G134700, Manes.13G014000, Manes.13G014100, Manes.18G005600, Manes.14G054800, Manes.06G115600, Manes.06G115800, Manes.06G116200

Genes (9): Manes.10G145200, Manes.05G134700, Manes.13G014000, Manes.13G014100, Manes.18G005600, Manes.14G054800, Manes.06G115600, Manes.06G115800, Manes.06G116200

This is the pathway pelargonidin conjugates biosynthesis

Identifier: PWY-5139
Pathway class: Anthocyanin Biosynthesis
Part of: superpathway of anthocyanin biosynthesis (from pelargonidin 3-O-glucoside)
Linked pathways: pelargonidin-3,5-di-O-β-D-glucoside -> salvianin biosynthesis
Expected taxonomic range: Magnoliopsida
Expected taxonomic range: Magnoliopsida
References: PMID 10066805, 10845463, 12481098, 11905966, 751641, 680134

Summary (from the reference record of this pathway):
General background: Anthocyanins are produced in two distinguished sets of reactions, the first one (early-stage) leading to the first stable anthocyanidin, i.e. anthocyanidin-3-O-glucosides (anthocyanin biosynthesis) and the second one (late-stage) comprising further modification of those compounds such as glycosylation, acylation and methylation (this pathway). These late-stage reactions are concerned with fine adjustment for a variety of floral color which is diverse and less understood than the steps involved in the early-stage reactions [PMID 10066805] [PMID 10845463]. The decoration of pelargonidin (this pathway) is typical for a variety of plants such as Perilla frutescens, Verbena hybrida, Silene dioica [PMID 10066805] and Dahlia variabilis [PMID 12481098]. Many of the above mentioned plants are characterized by anthocyanins that are intermediately 5-O-glucosylated. About the pathway: All the modifications of the anthocyanidin-3-O-glucosides contribute to the stability of the anthocyanins and/or the refinement of the colors which appear in flowers and fruits. The 5-O-glucosylation of anthocyanidin-3-O-glucosides, catalyzed by the anthocyanin 5-O-glucosyltransferase (5-GT) does not significantly change the color of anthocyanins but is important for further modification of anthocyanin molecules [PMID 11905966] [PMID 10066805]. It has been discussed that these modifications increase the stability and color variation towards purple hues by inter- and intramolecular stacking of the anthocyanins with polyphenols. A significant contribution to intensification of color and color shift towards blue is accomplished by aromatic acylation with hydroxycinnamic acids of the anthocyanin molecules due to a bathochromic shift. The enzyme catalyzing this step, anthocyanin 3-O-glucoside-6"-O-acyltransferase has been characterized in Perilla frutescens [PMID 10845463]. The exact metabolic succession of aromatic acylation (C-ring 3-position, A-ring 5-position) of the anthocyanin glucosides (mono-, diglucoside) is not known and may depend on the species involved (compare salvianin biosynthesis and gentiodelphin biosynthesis). The other type of acylation that commonly contributes to furnish anthocyanins and many other secondary metabolites, i.e. aliphatic acylation, such as malonylation is thought to enhance pigment solubility in water, protect the anthocyanins from enzymatic degradation and facilitates the uptake of anthocyanins into vacuoles. The malonylation of anthocyanins, for instance catalyzed by the anthocyanidin 3-O-glucoside-6"-O-malonyltransferase [PMID 12481098] generally occurs under strict regiocontrol during the late stage of their biosynthesis. Other modifications of the anthocyanins involve further glycosylations catalyzed by anthocyanidin 3-O-glucoside-6"-O-rhamnosyltransferase and anthocyanidin 3-O-rutinoside-5-O-glucosyltransferase [PMID 751641]. Rhamnosylation appears to be a frequent step altering the structure of compounds and the nucleoside has been shown to be produced in plants, e.g. in red campion [PMID 680134].
